Ubiquinone and other terpenoid-quinone biosynthesis in Faecalibacillus intestinalis
Subsystem of 1982626.4 (emmamglass/ProbioticsAndWomensHealth), a genome-scale metabolic model of Faecalibacillus intestinalis. It holds 13 reactions and 16 genes.
The model file names no subsystems; reactions are grouped by the subsystem or pathway that their identifiers have in BiGG, VMH, KEGG or MetaCyc, so a group may be only a fragment of its pathway.
Gene identifiers with a prefix, such as oni:Osc7112_3696, appear to be sequence matches in KEGG and can belong to other species.

reaction | equation | compartment | EC | gene rule | PMID
R05614 | 2-Octaprenyl-3-methyl-5-hydroxy-6-methoxy-1,4-benzoquinone + S-Adenosyl-L-methionine ⇌ Ubiquinone-8 + S-Adenosyl-homocysteine + 3 H+ | cytosol | 2.1.1.64 | oni:Osc7112_3696 or cohn:KCTCHS21_33550 | -
S-Adenosyl-L-Methionine:3-(All-Trans-Octaprenyl)Benzene-1,2-Diol 2-O-Methyltransferase | 2-Octaprenyl-6-hydroxyphenol + S-Adenosyl-L-methionine ⇌ 2-Octaprenyl-6-methoxyphenol + S-Adenosyl-homocysteine + H+ | cytosol | 2.1.1.222 | oni:Osc7112_3696 or cohn:KCTCHS21_33550 | -
S-Adenosyl-L-Methionine:3-Polyprenylcatechol 1-O-Methyltransferase; | 3-Polyprenylcatechol + S-Adenosyl-L-methionine ⇌ 2-Polyprenyl-6-methoxyphenol + S-Adenosyl-homocysteine + H+ | cytosol | 2.1.1.-, 2.1.1.222 | oni:Osc7112_3696 or cohn:KCTCHS21_33550 | -
R08781 | 2-Polyprenyl-3-methyl-5-hydroxy-6-methoxy-1,4-benzoquinone + S-Adenosyl-L-methionine ⇌ Q + S-Adenosyl-homocysteine | cytosol | 2.1.1.114, 2.1.1.64 | oni:Osc7112_3696 or cohn:KCTCHS21_33550 | -
R08774 | 2-Polyprenyl-6-methoxy-1,4-benzoquinone + S-Adenosyl-L-methionine ⇌ 2-Polyprenyl-3-methyl-6-methoxy-1,4-benzoquinone + S-Adenosyl-homocysteine + H+ | cytosol | 2.1.1.201 | mfi:DSM1535_1297 or mpg:Theba_0630 or ipa:Isop_1159 | -
S-Adenosyl-L-Methione:Demethylmenaquinone Methyltransferase | 2dmmq7 + S-Adenosyl-L-methionine ⇌ S-Adenosyl-homocysteine + H+ + mql7 | cytosol | 2.1.1.163 | mfi:DSM1535_1297 or mpg:Theba_0630 or ipa:Isop_1159 | -
S-adenosyl-L-methione:demethylmenaquinol methyltransferase | Demethylmenaquinol + S-Adenosyl-L-methionine ⇌ S-Adenosyl-homocysteine + H+ + Menaquinol | cytosol | 2.1.1.163 | mfi:DSM1535_1297 or mpg:Theba_0630 or ipa:Isop_1159 | -
Nadh:Menaquinone Oxidoreductase | mql7 + NADH + H+ ⇌ Menaquinol + NAD | cytosol | 1.6.5.2 | bde:BDP_1700 or bast:BAST_0973 or spat:A0O21_05320 or bbi:BBIF_1053 | -
Tyrosine Transaminase | L-Tyrosine + 2-Oxoglutarate ⇌ p-hydroxyphenylpyruvate + L-Glutamate | cytosol | 2.6.1.1, 2.6.1.5, 2.6.1.57 | ccoh:SAMEA4530647_1114 or mdv:C5Q96_00430 or erm:EYR00_04535 or ckl:CKL_1451 or erb:A4V01_01510 | -
rxn03397_c | 2-Octaprenyl-6-methoxy-1,4-benzoquinone + S-Adenosyl-L-methionine → 2-Octaprenyl-3-methyl-6-methoxy-1,4-benzoquinone + S-Adenosyl-homocysteine + H+ | cytosol | 2.1.1.201 | mfi:DSM1535_1297 or mpg:Theba_0630 or ipa:Isop_1159 | -
rxn04674 | Demethylphylloquinone + S-Adenosyl-L-methionine → Vitamin K1 + S-Adenosyl-homocysteine + H+ | cytosol | 2.1.1.163 | mfi:DSM1535_1297 or mpg:Theba_0630 or ipa:Isop_1159 | -
R07501 | 2-Methyl-6-phytylquinol + S-Adenosyl-L-methionine → 2,3-Dimethyl-5-phytylquinol + S-Adenosyl-homocysteine + H+ | cytosol | 2.1.1.-, 2.1.1.295 | scar:DWB96_02690 | -
4-hydroxy-3-polyprenylbenzoate carboxy-lyase | 2-Polyprenylphenol + CO2 ⇌ 4-Hydroxy-3-polyprenylbenzoate + H+ | cytosol | 4.1.1.- | hbv:ABIV_1523 | -